Gut microbiome atlas model msp_1255: Peptidoglycan biosynthesis
Organism: unclassified Faecalibacterium (metagenomic species pangenome msp_1255)
8 reactions.
The model file names no subsystems; reactions are grouped by the subsystem or pathway that their identifiers have in BiGG, VMH, KEGG or MetaCyc, so a group may be only a fragment of its pathway.

1. UDP-N-acetylmuramoyl-L-alanyl-D-glutamyl-L-lysine:alanyl-D-alanine (rxn03140), EC 6.3.2.10
   ATP + Ala-Ala + UDP-N-acetylmuramoyl-L-alanyl-D-glutamyl-L-lysine => ADP + Phosphate + H+ + UDP-N-acetylmuramoyl-L-alanyl-D-glutamyl-L-lysyl-D-alanyl-D-alanine  (cytosol)

2. UDP-N-acetylmuramoyl-L-alanyl-D-glutamyl-L-lysine:alanyl-D-alanine (rxn03141), EC 6.3.2.10
   ATP + Ala-Ala + UDP-N-acetylmuramoyl-L-alanyl-gamma-D-glutamyl-L-lysine => ADP + Phosphate + H+ + UDPMurAc(oyl-L-Ala-D-gamma-Glu-L-Lys-D-Ala-D-Ala)  (cytosol)

3. UDPMurAc(oyl-L-Ala-D-gamma-Glu-L-Lys-D-Ala-D-Ala):undecaprenyl- (rxn03903), EC 2.7.8.13
   Undecaprenylphosphate + UDPMurAc(oyl-L-Ala-D-gamma-Glu-L-Lys-D-Ala-D-Ala) <=> UMP + MurAc(oyl-L-Ala-D-gamma-Glu-L-Lys-D-Ala-D-Ala)-diphospho- undecaprenol  (cytosol)

4. UDPMurAc(oyl-L-Ala-D-gamma-Glu-L-Lys-D-Ala-D-Ala):undecaprenyl- (rxn03904), EC 2.7.8.13
   Undecaprenylphosphate + UDP-N-acetylmuramoyl-L-alanyl-D-glutamyl-6-carboxy-L-lysyl-D-alanyl- D-alanine <=> UMP + Undecaprenyl-diphospho-N-acetylmuramoyl-L-alanyl-D-glutamyl-meso-2-6-diaminopimeloyl-D-alanyl-D-alanine  (cytosol)

5. UDP-N-acetylglucosamine-N-acetylmuramyl-(pentapeptide)pyrophosphoryl-undecaprenol N-acetylglucosamine transferase (rxn03408), EC 2.4.1.227
   UDP-N-acetylglucosamine + Undecaprenyl-diphospho-N-acetylmuramoyl-L-alanyl-D-glutamyl-meso-2-6-diaminopimeloyl-D-alanyl-D-alanine <=> UDP + Undecaprenyl-diphospho-N-acetylmuramoyl--N-acetylglucosamine-L-ala-D-glu-meso-2-6-diaminopimeloyl-D-ala-D-ala  (cytosol)

6. UDP-N-acetylglucosamine-N-acetylmuramyl-(pentapeptide)pyrophosphoryl-undecaprenol N-acetylglucosamine transferase (rxn03933), EC 2.4.1.227
   UDP-N-acetylglucosamine + MurAc(oyl-L-Ala-D-gamma-Glu-L-Lys-D-Ala-D-Ala)-diphospho- undecaprenol <=> UDP + Undecaprenyl-diphospho-N-acetylmuramoyl-(N-acetylglucosamine)-L-alanyl-gamma-D-glutamyl-L-lysyl-D-alanyl-D-alanine  (cytosol)

7. Undecaprenyl-diphospho-N-acetylmuramoyl-(N-acetylglucosamine)- (rxn03407), EC 6.3.1.2
   ATP + NH3 + Undecaprenyl-diphospho-N-acetylmuramoyl-(N-acetylglucosamine)-L-alanyl-gamma-D-glutamyl-L-lysyl-D-alanyl-D-alanine => ADP + Phosphate + H+ + Undecaprenyl-diphospho-N-acetylmuramoyl-(N-acetylglucosamine)-L-alanyl-D-isoglutaminyl-L-lysyl-D-alanyl-D-alanine  (cytosol)

8. Undecaprenyl-diphosphate phosphohydrolase (rxn03901), EC 3.6.1.27
   H2O + Bactoprenyl diphosphate => Phosphate + H+ + Undecaprenylphosphate  (cytosol)